Organism: Xenopus tropicalis

Inferred computationally, by protein orthology, from the curated human pathway; names of forms and residue numbers follow that pathway's proteins.

Steps in order:

Step 1: Multiubiquitination of Nek2A
Inputs: Nek2A:MCC:APC/C complex + 3 ubiquitin
Outputs: Multiubiquitinated Nek2A
Location: cytosol
Enzyme or catalyst: Nek2A:MCC:APC/C complex, ubiquitin-protein transferase activity (active unit: phosphorylated anaphase promoting complex (APC/C)) (EC 6.3.2.19)
Where:
  Nek2A:MCC:APC/C complex = complex of MCC:APC/C complex, Ghost homologue of NEK2
  MCC:APC/C complex = complex of Mitotic checkpoint complex, phosphorylated anaphase promoting complex (APC/C)
  Mitotic checkpoint complex = complex of BUB1B, CDC20, MAD2L1, BUB3
  phosphorylated anaphase promoting complex (APC/C) = complex of ANAPC4, ANAPC5, CDC16, Ghost homologue of UBE2E1, anapc10, Ghost homologue of ANAPC16, Ghost homologue of UBE2S, anapc15, ANAPC7, CDC27, anapc11, Ghost homologue of UBE2D1, ANAPC2, ANAPC1, CDC23, Ghost homologue of UBE2C, CDC26
  ubiquitin = any of rps27a(1-76), ubc, uba52
  Multiubiquitinated Nek2A = complex of Nek2A:MCC:APC/C complex, 3 ubiquitin
PMID: 11742988
Followed by: step 2

Step 2: Degradation of multiubiquitinated Nek2A
Inputs: Multiubiquitinated Nek2A
Outputs: MCC:APC/C complex + 3 ubiquitin
Location: cytosol
PMID: 11742988, 16648845

Genes (19): anapc1, anapc10, anapc11, anapc15, anapc2, anapc4, anapc5, anapc7, bub1b, bub3, cdc16, cdc20, cdc23, cdc26, cdc27, mad2l1, rps27a, uba52, ubc

Name of the pathway: APC-Cdc20 mediated degradation of Nek2A
Reactome R-XTR-179409; GO: regulation of exit from mitosis (GO:0007096)

Part of: APC:Cdc20 mediated degradation of cell cycle proteins prior to satisfation of the cell cycle checkpoint

PMID: 11742988, 16648845